# Pochonia chlamydosporia 170 (Pocchl1)

Carbohydrate-active enzymes of this genome, by CAZy family (JGI protein ids).
Taxonomy ID: 1380566
Lineage: cellular organisms; Eukaryota; Opisthokonta; Fungi; Dikarya; Ascomycota; saccharomyceta; Pezizomycotina; leotiomyceta; sordariomyceta; Sordariomycetes; Hypocreomycetidae; Hypocreales; Clavicipitaceae; Pochonia; Pochonia chlamydosporia
PMID: 27416025
Glycoside Hydrolases (GH) in 337 proteins; GlycosylTransferases (GT) in 121 proteins; Polysaccharide Lyases (PL) in 9 proteins; Carbohydrate Esterases (CE) in 14 proteins; Auxiliary Activitys (AA) in 48 proteins; Carbohydrate-Binding Modules (CBM) in 56 proteins

GH1
  2073
  4821
  3138
  1759
GH2
  13638
  12735
  2308
  14756
  3316
  12034
  7484
  11499
  4212
  3635
  11151
GH3
  10993
  1945
  12834
  14483
  11173
  2659
  5274
  9318
  13940
  14362
  8066
  6306
  8019
  3331
  7998
  12590
  13941
  285
GH3+CBM6
  12860
GH5
  14837
  9086
  5332
  3938
  537
  2799
  1965
  3090
  7031
  4421
GH7+CBM1
  603
GH10
  6144
GH11
  2332
GH12
  11086
  2813
GH13
  3210
  6567
  14564
  14557
  12423
GH13+GH133
  7563
GH15
  868
GH15+CBM20
  5877
GH16
  2824
  7051
  40
  5076
  9731
  7881
  2176
  2138
  2855
  11731
  10446
  7844
  13921
  4662
  10797
  2776
  9008
  13593
  5345
  5121
  5384
GH17
  5866
  5419
  9237
  3849
  7289
  2690
  12445
GH18
  2973
  13699
  1472
  6853
  8932
  9692
  5957
  11108
  6099
  9326
  13315
  12687
  860
  4221
  12727
  3755
GH18+CBM1
  3981
  2805
GH20
  3889
  63
  4109
  11351
  8041
  7311
  7498
  3801
  10042
GH23
  6696
GH24
  5269
  203
  11066
  2606
GH25
  10955
  6671
  11230
  2477
GH27
  12803
  8065
  1744
  11579
  8673
  3882
  3878
  12804
GH27+CBM13
  11507
  13939
GH28
  3370
  11007
  8873
GH29
  4122
  8172
  5362
  13984
  7159
  8234
  6260
  3041
  8297
GH30
  12966
  8781
  14384
  14074
GH31
  2646
  11112
  11501
  9048
  11181
  14759
  2323
  6775
GH32
  10357
  13702
GH33
  8409
GH35
  11508
  13959
  7681
  9596
  12831
GH36
  11299
  9796
  3880
  9481
  8815
  6257
GH37
  237
  6719
GH38
  5151
GH43
  14573
GH43+CBM35
  3855
  14379
GH43+CBM91
  8759
GH45
  10050
GH47
  2221
  14525
  9084
  6814
  8494
  5320
  645
  5515
  4086
  5416
  7216
GH49
  6572
GH54+CBM42
  4199
  11841
  8998
GH55
  13319
  6269
  3920
  14342
  9437
  9642
  10645
  2841
  12795
  8888
GH63
  10947
GH64
  215
  7049
  8778
GH65
  67
GH71
  11178
  7787
  5887
GH71+CBM24+CBM24
  2728
  8331
GH72
  1300
  14148
  2755
  13270
GH72+CBM43
  8897
  13334
  13342
GH75
  3394
  8060
  2788
  8057
  2732
  11573
  3948
  4423
  13618
  6697
  12041
GH75+PL7
  10762
GH76
  11577
  10683
  2680
  9721
  12220
  8574
  8588
  6744
  10539
  12987
  12792
  7848
  13281
  13012
GH78
  5344
  3683
GH79
  7496
  3517
  12780
  13848
  5375
  8361
  2858
GH81
  1996
GH81+CBM92
  13320
  8050
GH88
  3080
  3943
  6141
  11532
GH89
  4034
  4108
  6011
GH92
  13938
  3327
  5965
  4125
  7607
  2135
GH93
  3018
GH95
  11482
  3883
  21
GH105
  10039
  10071
  12272
GH106
  128
GH114
  8352
  6085
GH115
  1993
GH125
  12047
  1920
  13717
GH128
  12796
  1089
  12773
  5341
GH130
  3083
GH132
  7949
  10214
GH135
  6084
  4974
GH136
  8755
  11530
GH141
  2718
GH142+CBMnc
  3240
GH152
  9615
GH154
  11531
  11131
  3077
GH162
  1761
GH171
  7585
GH172
  2615
  11399
GH183
  14567
GH184
  14657
  13276
  5938
  5817
  10386
  12739
  3365
GHnc
  13288
  4117
  8068
  3324
  10413
  6103
  12044
  12066
  3575
  6666
  4156
  7970
  6422
GT1
  10007
  4318
  3322
  1541
  14000
  14431
  8678
  9981
  6458
  13431
  14844
  14846
GT2
  5791
  5793
  2749
  10325
  13703
  2816
  13360
  13081
  9565
  5776
  4439
  4029
  5480
GT3
  10591
GT4
  14199
  6082
  13614
  4325
  1400
  977
GT8
  7376
  2812
  7130
  2437
  13076
GT15
  12536
  1609
  2351
  7628
GT17
  8438
GT20
  8117
  6522
  787
  8964
  3099
GT21
  11220
GT22
  6909
  7703
  5034
  12420
GT24
  9242
GT31
  3768
  7886
  3367
  3874
  13421
GT32
  45
  13326
  46
  9360
  73
  11669
  14780
  3007
  267
  11534
  1035
GT33
  12192
GT34
  5610
  5078
GT35
  12166
GT39
  639
  2447
  14642
GT41
  7103
GT48
  10516
  9230
GT50
  11739
GT57
  6750
  13800
GT58
  7637
GT59
  7620
GT62
  5101
  13740
  13292
GT64
  10994
GT66
  418
GT69
  8672
  3617
  638
GT76
  2227
GT90
  2804
  4580
  4102
  8744
  4873
  1517
  176
  3763
  12253
  2352
GT139
  4311
GTnc
  5518
  1346
  10447
  359
  2775
  3678
  3524
  2748
  9732
  2774
  3777
  8670
  3523
  3401
  2195
  3525
  12973
PL7
  3512
  6669
  13084
  2899
PL8
  5379
PL20
  7797
PL38
  4126
  14202
CE1
  8791
CE4
  29
  9901
CE5
  7618
  12974
  10625
  12744
  14713
  10131
CE5+CBM1
  2906
CE9
  1944
CE16
  9125
AA1
  14802
  2878
  11281
  14671
  2792
  1147
  357
  9674
  14224
  2752
AA2
  11781
  7682
  12016
  12453
AA3
  2498
  11821
  12748
  11267
  12882
  11722
  8028
  8852
  6136
  3536
  2374
  14546
  11148
  5363
  2198
  2605
  13122
  6589
AA5
  295
AA6
  1508
AA9
  6571
  7756
AA9+CBM1
  10810
AA11
  10854
  2413
  1161
  6415
  3947
  13237
AA12
  2202
  12337
AA14
  14512
CBM1
  11839
  2504
CBM1+GH5
  8923
CBM1+GH6
  8805
CBM6+GH29
  6258
  8229
CBM6+GH3
  14449
CBM18
  2777
  14076
CBM18+CBM18+GH18
  3044
CBM18+CE4+CBM18+CBM18
  4440
CBM18+GH16
  1602
CBM21
  14402
  14787
CBM32+AA5
  3350
  12833
CBM48+GH13
  5717
CBM50
  2289
  6503
  109
CBM50+CBM18+GH18
  14509
  12807
CBM50+CBM50
  4558
CBM50+CBM50+CBM50
  12805
  14510
CBM50+CBM50+CBM50+CBM50+CBM50
  3042
CBM66+CBM66
  14476
  11314
CBM87+CE18
  6086
CBMnc
  12562
  130